Gut microbiome atlas model msp_1000: beta-Alanine metabolism
Organism: unclassified Barnesiellaceae (metagenomic species pangenome msp_1000)
3 reactions.
The model file names no subsystems; reactions are grouped by the subsystem or pathway that their identifiers have in BiGG, VMH, KEGG or MetaCyc, so a group may be only a fragment of its pathway.

reaction | equation | compartment | EC | gene rule | PMID
rxn00346: L-Aspartate 1-carboxy-lyase | L-Aspartate + H+ => CO2 + beta-Alanine | cytosol | 4.1.1.11, 4.1.1.15 | - | -
rxn00653: beta-Aminopropion aldehyde:NAD+ oxidoreductase | H2O + NAD + 3-Aminopropanal => NADH + 2 H+ + beta-Alanine | cytosol | 1.2.1.3 | - | -
rxn00673: Propanoyl-CoA:(acceptor) 2,3-oxidoreductase | Acrylyl-CoA + FADH2 => FAD + Propionyl-CoA | cytosol | 1.3.99.3 | - | -